Mannan Metabolism in Virgibacillus soli PL205
Subsystem of EMBL GEMs Virgibacillus soli PL205, a genome-scale metabolic model of Virgibacillus soli PL205. It holds 3 reactions and 1 gene.
The model file names no subsystems; reactions are grouped by the subsystem or pathway that their identifiers have in BiGG, VMH, KEGG or MetaCyc, so a group may be only a fragment of its pathway.

1. Mannase (MANA3)
   H2O + Mannotetraose => D-Mannose + Mannotriose (beta-1,4)  (cytosol)
   Genes: WP_057982543.1

2. Mannase (MANA2)
   H2O + Mannotriose (beta-1,4) => D-Mannose + Mannobiose (beta-1,4)  (cytosol)
   Genes: WP_057982543.1

3. Mannase (MANA1)
   H2O + Mannobiose (beta-1,4) => 2 D-Mannose  (cytosol)
   Genes: WP_057982543.1